Pathway: Viral life cycle - HIV-1 - Edwardsiella anguillarum
KEGG pathway ete03250
Organism: Edwardsiella anguillarum (Prokaryotes > Bacteria > Enterobacteria > Edwardsiella)
Genes are placed on KEGG's reference pathway by orthology. The organism may not use every step.
Class: Genetic Information Processing > Information processing in viruses

## Genes
ETEE_1478: Peptidyl-prolyl cis-trans isomerase PpiA precursor [K03767; EC 5.2.1.8]
